Folate biosynthesis in Pontimonas salivibrio CL-TW6

Genome GCF_002950575.1 (Actinomycetota); 6 of 9 orthologous groups present.

- FolE, GTP cyclohydrolase I (COG0302; EC 3.5.4.16): C3B54_RS00230 (WP_104914162.1, 203 aa)
- NIF3, GTP cyclohydrolase II (COG0327; EC 3.5.4.16): C3B54_RS04490 (WP_245867775.1, 278 aa)
- FolB, Dihydroneopterin aldolase (COG1539; EC 4.1.2.25): C3B54_RS00220 (WP_104912717.1, 124 aa)
- FolK, 7,8-dihydro-6-hydroxymethylpterin-pyrophosphokinase (COG0801; EC 2.7.6.3): C3B54_RS00215 (WP_104912716.1, 199 aa)
- FolP, Dihydropteroate synthase (COG0294; EC 2.5.1.15): C3B54_RS00225 (WP_104912718.1, 270 aa)
- FolC, Folylpolyglutamate synthase/Dihydrofolate synthase (COG0285; EC 6.3.2.12;EC 6.3.2.17): C3B54_RS03745 (WP_104913306.1, 449 aa)
Not found in this genome: FolE2 (COG1469), PhoA (COG1785), FolA (COG0262)
